MapMan bin: Photosynthesis > photophosphorylation > linear electron flow > ferredoxin-NADP reductase (FNR) activity > FNR membrane-tethering
Species: Zostera marina
Database: MapMan bin assignment (PLAZA 5.0)
Identifier: 1.1.5.2.2
Parent bin: Photosynthesis > photophosphorylation > linear electron flow > ferredoxin-NADP reductase (FNR) activity
Child terms with annotated genes: Photosynthesis > photophosphorylation > linear electron flow > ferredoxin-NADP reductase (FNR) activity > FNR membrane-tethering > FNR-recruitment protein (TROL) (2); Photosynthesis > photophosphorylation > linear electron flow > ferredoxin-NADP reductase (FNR) activity > FNR membrane-tethering > FNR-interacting protein (TIC62) (1)

Photosynthesis > photophosphorylation > linear electron flow > ferredoxin-NADP reductase (FNR) activity > FNR membrane-tethering > FNR-recruitment protein (TROL) (2):
- Zosma04g04550
- Zosma05g25090

Photosynthesis > photophosphorylation > linear electron flow > ferredoxin-NADP reductase (FNR) activity > FNR membrane-tethering > FNR-interacting protein (TIC62) (1):
- Zosma03g28210
